Pyruvate metabolism in unclassified Phascolarctobacterium (metagenomic species pangenome msp_1844)
Subsystem of Gut microbiome atlas model msp_1844, a genome-scale metabolic model of unclassified Phascolarctobacterium (metagenomic species pangenome msp_1844). It holds 9 reactions.
The model file names no subsystems; reactions are grouped by the subsystem or pathway that their identifiers have in BiGG, VMH, KEGG or MetaCyc, so a group may be only a fragment of its pathway.

1. (S)-Malate:NADP+ oxidoreductase(oxaloacetate-decarboxylating), EC 1.1.1.38, 1.1.1.39, 1.1.1.40, 4.1.1.3
   NAD + L-Malate ⇌ NADH + CO2 + Pyruvate  (cytosol)

2. ATP:pyruvate,water phosphotransferase, EC 2.7.9.2
   H2O + ATP + Pyruvate → Phosphate + AMP + Phosphoenolpyruvate + H+  (cytosol)

3. NTP:pyruvate O2-phosphotransferase, EC 2.7.1.40
   Phosphoenolpyruvate + NDP → Pyruvate + NTP  (cytosol)

4. Acetyl-CoA:formate C-acetyltransferase, EC 2.3.1.54
   CoA + Pyruvate → Acetyl-CoA + Formate  (cytosol)

5. (S)-Malate:NADP+ oxidoreductase(oxaloacetate-decarboxylating), EC 1.1.1.38, 1.1.1.39, 1.1.1.40, 4.1.1.3
   NADP + L-Malate ⇌ NADPH + CO2 + Pyruvate  (cytosol)

6. Oxaloacetate carboxy-lyase, EC 4.1.1.3
   Oxaloacetate + H+ → CO2 + Pyruvate  (cytosol)

7. S-(2-Hydroxyacyl)glutathione hydrolase, EC 3.1.2.6
   H2O + (R)-S-Lactoylglutathione → GSH + H+ + D-Lactate  (cytosol)

8. (R)-S-Lactoylglutathione methylglyoxal-lyase (isomerizing), EC 4.4.1.5
   (R)-S-Lactoylglutathione → GSH + 2-Oxopropanal  (cytosol)

9. (R)-Lactaldehyde:NAD+ oxidoreductase, EC 1.1.1.78, 1.1.1.79, 1.1.1.21
   NADH + H+ + 2-Oxopropanal → NAD + D-Lactaldehyde  (cytosol)